Organism: Populus trichocarpa
Source: MapMan bin assignment (PLAZA 5.0)

Genes assigned to this bin (2):
- LOC7479619 (cyclin-dependent kinase C-2)
- LOC7493193 (cyclin-dependent kinase C-2)

MapMan bin: RNA biosynthesis > RNA polymerase II-dependent transcription > RNA polymerase-II phosphorylation/dephosphorylation > CTDK-I protein kinase complex > catalytic component CDKC-1/CTK1
Identifier: 15.3.2.1.1
Parent bin: RNA biosynthesis > RNA polymerase II-dependent transcription > RNA polymerase-II phosphorylation/dephosphorylation > CTDK-I protein kinase complex
